Organism: Corynebacterium tuberculostearicum. Proteins placed by automatic annotation (unreviewed entries).

Sub-pathway: 2-hydroxy-3-oxobutyl phosphate from D-ribulose 5-phosphate
Step 1 of 1: 3,4-dihydroxy-2-butanone-4-phosphate synthase (EC 4.1.99.12); GTP cyclohydrolase II (EC 3.5.4.25). Genes: ribBA (JDP02_04945, A0A8I1L7M1)
  D-ribulose 5-phosphate = (2S)-2-hydroxy-3-oxobutyl phosphate + formate + H(+) [RHEA:18457]
  GTP + 4 H2O = 2,5-diamino-6-hydroxy-4-(5-phosphoribosylamino)-pyrimidine + formate + 2 phosphate + 3 H(+) [RHEA:23704]

Sub-pathway: 5-amino-6-(D-ribitylamino)uracil from GTP
Step 2 of 4: diaminohydroxyphosphoribosylaminopyrimidine deaminase (EC 3.5.4.26); 5-amino-6-(5-phosphoribosylamino)uracil reductase (EC 1.1.1.193). Genes: ribD (JDP02_04955, A0A8I1L8S5)
  2,5-diamino-6-hydroxy-4-(5-phosphoribosylamino)-pyrimidine + H2O + H(+) = 5-amino-6-(5-phospho-D-ribosylamino)uracil + NH4(+) [RHEA:21868]
  5-amino-6-(5-phospho-D-ribitylamino)uracil + NADP(+) = 5-amino-6-(5-phospho-D-ribosylamino)uracil + NADPH + H(+) [RHEA:17845]

Sub-pathway: riboflavin from 2-hydroxy-3-oxobutyl phosphate and 5-amino-6-(D-ribitylamino)uracil
Step 1 of 2: 6,7-dimethyl-8-ribityllumazine synthase (EC 2.5.1.78). Genes: ribH (JDP02_04940, A0A8I1LB40)
  (2S)-2-hydroxy-3-oxobutyl phosphate + 5-amino-6-(D-ribitylamino)uracil = 6,7-dimethyl-8-(1-D-ribityl)lumazine + phosphate + 2 H2O + H(+) [RHEA:26152]

Pathway: riboflavin biosynthesis (cofactor biosynthesis) in Corynebacterium tuberculostearicum.
